Lipid metabolism > fatty acid metabolism > fatty acid degradation > auxiliary degradation activities > acyl-CoA thioesterase
Solanum tuberosum, MapMan bin assignment (Mercator4 v7, UniTato)

Identifier: 5.1.9.4.4
Parent bin: Lipid metabolism > fatty acid metabolism > fatty acid degradation > auxiliary degradation activities

Genes assigned to this bin (4):
Soltu.DM.04G001960, Soltu.DM.04G001980, Soltu.DM.04G001990, Soltu.DM.04G002110
